Amino acid metabolism > biosynthesis > aspartate family > aspartate-derived amino acids > lysine > hydroxy-tetrahydrodihydrodipicolinate synthase
Ostreococcus lucimarinus, MapMan bin assignment (Mercator4 X4, Ensembl Plants 39)

Identifier: 4.1.2.2.3.1
Parent bin: Amino acid metabolism > biosynthesis > aspartate family > aspartate-derived amino acids > lysine

Genes assigned to this bin (1):
- OSTLU_31602 (hypothetical protein)
